# Hormone signaling - Solenopsis invicta (red fire ant)
KEGG pathway soc04081
Organism: Solenopsis invicta (red fire ant) (Eukaryotes > Animals > Insects > Hymenoptera)
Projected from a reference pathway through KEGG orthologs, so not all of it need apply to this organism.
Class: Environmental Information Processing > Signaling molecules and interaction

Interactions and regulation (reference wiring, genes placed by orthology):
- Key: -> activation, -| inhibition, => induced expression, =| repressed expression, --- binding, -+- dissociation, ..> indirect effect, -/- lost interaction, ... state change.
- 105205554 [TRHR] -> Galphaq group (Galphaq, Gbeta13F, Gbeta5, Ggamma1, Ggamma30A)
- Galphaq group -> Plc21C/105193187 [PLCB]/105194901 [PLCB]
- Urodilatin -> 105203066 [NPR1]/105203079 [NPR1]
- 105203066 [NPR1]/105203079 [NPR1] -> 3',5'-Cyclic GMP
- 3',5'-Cyclic GMP -> for
- Dh44-R1 -> Galphaq group; Galphai group (Galphai, Galphao, Gbeta13F, Gbeta5, Ggamma1, Ggamma30A); Galphas group (Galphas, Gbeta13F, Gbeta5, Ggamma1, Ggamma30A)
- Galphas group -> Adcy2 group (Adcy2, Ac3, Adcy8, Ac13E, 105204551 [ADCY5])
- Adcy2 group -> 3',5'-Cyclic AMP
- 3',5'-Cyclic AMP -> Pka-C1/105197741 [PKA]
- Galphai group -| Adcy2 group
- 105194591 [HCRTR2]/105197452 [HCRTR2] -> Galphaq group; Galphas group
- Dopamine -> Dop1; Dop2R; the complex of Dop1 + Dop2R
- Dop2R -> Galphai group
- Dop1 -> Galphas group
- Dop1 -> Galphaq group
- Dop1 --- Dop2R
- Galphai group -> Nos
- 105199893 [AVP] -> AkhR
- AkhR -> Galphas group
- chico -> Pi3K92E/Pi3K21B
- hop -> Stat92E
- ETHR -> Galphas group; Galphaq group
- 105192838 [CCKAR] -> Galphaq group; cta group (cta, Gbeta13F, Gbeta5, Ggamma1, Ggamma30A)
- cta group -> Rho1
- Mad -> Med
- Src64B -> Pi3K92E/Pi3K21B
- 105204554 [PTH1R]/105206029 [PTH1R] -> Galphaq group; Galphas group

Genes:
- 105205554: thyrotropin-releasing hormone receptor isoform X1 [K04282]
- Galphaq (105197512): guanine nucleotide-binding protein G(q) subunit alpha isoform X1 [K04634]
- Gbeta13F (105196793): guanine nucleotide-binding protein G(I)/G(S)/G(T) subunit beta-1 [K04536]
- Gbeta5 (105201804): guanine nucleotide-binding protein subunit beta-5 [K04539]
- Ggamma1 (105195725): guanine nucleotide-binding protein subunit gamma-1 [K04347]
- Ggamma30A (105205228): guanine nucleotide-binding protein subunit gamma-e [K04547]
- 105193187: 1-phosphatidylinositol 4,5-bisphosphate phosphodiesterase [K05858; EC 3.1.4.11]
- 105194901: 1-phosphatidylinositol 4,5-bisphosphate phosphodiesterase isoform X1 [K05858; EC 3.1.4.11]
- Plc21C (105200207): 1-phosphatidylinositol 4,5-bisphosphate phosphodiesterase classes I and II isoform X1 [K05858; EC 3.1.4.11]
- Galphas (105205688): guanine nucleotide-binding protein G(s) subunit alpha [K04632]
- Adcy2 (105197184): adenylate cyclase type 2 [K08042; EC 4.6.1.1]
- Ac3 (105201589): adenylate cyclase type 3 [K08043; EC 4.6.1.1]
- 105204551: adenylate cyclase type 6 isoform X1 [K08045; EC 4.6.1.1]
- Adcy8 (105208160): adenylyl cyclase 78C isoform X1 [K08048; EC 4.6.1.1]
- Ac13E (105198643): adenylate cyclase type 9 [K08049; EC 4.6.1.1]
- Pka-C1 (105193172): cAMP-dependent protein kinase catalytic subunit 1 [K04345; EC 2.7.11.11]
- 105197741: cAMP-dependent protein kinase catalytic subunit beta-like [K04345; EC 2.7.11.11]
- Galphai (105199791): guanine nucleotide-binding protein G(i) subunit alpha [K04630]
- Galphao (105195608): guanine nucleotide-binding protein G(o) subunit alpha [K04534]
- Dh44-R1 (105194460): diuretic hormone receptor isoform X2 [K04578]
- 105194591: RYamide receptor-like isoform X2 [K04239]
- 105197452: orexin receptor type 1 [K04239]
- 105199893: neurophysin 1 [K05242]
- AkhR (105195745): vasopressin V1a receptor isoform X1 [K04226]
- hop (105202510): tyrosine-protein kinase hopscotch isoform X1 [K04447; EC 2.7.10.2]
- Stat92E (105193817): signal transducer and activator of transcription 5B [K11224]
- kar (105198947): monocarboxylate transporter 10 [K08187]
- Src64B (105197191): LOW QUALITY PROTEIN: tyrosine-protein kinase Src64B [K05704; EC 2.7.10.2]
- 105204554: secretin receptor isoform X3 [K04585]
- 105206029: vasoactive intestinal polypeptide receptor 2-like [K04585]
- 105203066: atrial natriuretic peptide receptor 1 isoform X1 [K12323; EC 4.6.1.2]
- 105203079: atrial natriuretic peptide receptor 1 isoform X1 [K12323; EC 4.6.1.2]
- for (105202008): cGMP-dependent protein kinase, isozyme 2 forms cD4/T1/T3A/T3B isoform X1 [K07376; EC 2.7.11.12]
- Dop1 (105206526): dopamine receptor 1 isoform X1 [K04144]
- Dop2R (105194927): dopamine D2-like receptor isoform X1 [K04145]
- Nos (105200228): nitric oxide synthase, salivary gland [K13240; EC 1.14.13.39]
- 105197201: insulin-like growth factor I isoform X1 [K05459]
- chico (105202010): serine-rich adhesin for platelets isoform X1 [K16172]
- Pi3K92E (105205485): phosphatidylinositol 4,5-bisphosphate 3-kinase catalytic subunit delta isoform [K00922; EC 2.7.1.153]
- Pi3K21B (105195470): uncharacterized protein LOC105195470 isoform X1 [K02649]
- 105200753: LOW QUALITY PROTEIN: LIRP [K04526]
- ETHR (105200112): growth hormone secretagogue receptor type 1 isoform X1 [K04284]
- cta (105200292): guanine nucleotide-binding protein subunit alpha homolog isoform X1 [K04346]
- Rho1 (105199785): ras-like GTP-binding protein Rho1 isoform X2 [K04513]
- 105192838: cholecystokinin receptor [K04194]
- sax (105193773): activin receptor type-1 [K04675; EC 2.7.11.30]
- tkv (105194209): bone morphogenetic protein receptor type-1B isoform X2 [K13578; EC 2.7.11.30]
- Mad (105202416): protein mothers against dpp [K04676]
- Med (105196014): mothers against decapentaplegic homolog 4 isoform X1 [K04501]
- AdipoR (105200130): adiponectin receptor protein [K07297]
- Lkb1 (105192812): serine/threonine-protein kinase STK11 isoform X1 [K07298; EC 2.7.11.1]
- Crzr (105194275): gonadotropin-releasing hormone receptor [K28250]
- 105203942: gonadotropin-releasing hormone receptor [K28250]
- AkhR (105205389): gonadotropin-releasing hormone II receptor isoform X3 [K28251]
